Organism: secondary endosymbiont of Heteropsylla cubana. Proteins placed by automatic annotation (unreviewed entries).

Sub-pathway: UDP-N-acetyl-alpha-D-glucosamine from N-acetyl-alpha-D-glucosamine 1-phosphate
Step 1 of 1: UDP-N-acetylglucosamine diphosphorylase (EC 2.7.7.23); glucosamine-1-phosphate N-acetyltransferase (EC 2.3.1.157). Genes: glmU (A35E_00013, J3Z4V5)
  N-acetyl-alpha-D-glucosamine 1-phosphate + UTP + H(+) = UDP-N-acetyl-alpha-D-glucosamine + diphosphate [RHEA:13509]
  alpha-D-glucosamine 1-phosphate + acetyl-CoA = N-acetyl-alpha-D-glucosamine 1-phosphate + CoA + H(+) [RHEA:13725]

Pathway: UDP-N-acetyl-alpha-D-glucosamine biosynthesis (nucleotide-sugar biosynthesis) in secondary endosymbiont of Heteropsylla cubana.
